Fatty acid biosynthesis in Tenacibaculum maritimum NCIMB 2154

Class: Lipid metabolism. Proteins placed by automatic annotation (unreviewed entries).

Member: enoyl-[acyl-carrier-protein] reductase (NADH) (EC 1.3.1.9); trans-2-enoyl-CoA reductase (NAD(+)) (EC 1.3.1.44). Genes: fabV (MARIT_1974, A0A2H1EAH3)
  a 2,3-saturated acyl-[ACP] + NAD(+) = a (2E)-enoyl-[ACP] + NADH + H(+) [RHEA:10240]
  a 2,3-saturated acyl-CoA + NAD(+) = a (2E)-enoyl-CoA + NADH + H(+) [RHEA:18177]
Member: beta-ketoacyl-[acyl-carrier-protein] synthase III (EC 2.3.1.180). Genes: fabH (MARIT_0312, A0A2H1E788), fabH (MARIT_1416, A0A2H1EA17)
  malonyl-[ACP] + acetyl-CoA + H(+) = 3-oxobutanoyl-[ACP] + CO2 + CoA [RHEA:12080]
Member: 3-oxoacyl-[acyl-carrier-protein] reductase (EC 1.1.1.100). Genes: fabG (MARIT_1639, A0A2H1EAT1)
  a (3R)-hydroxyacyl-[ACP] + NADP(+) = a 3-oxoacyl-[ACP] + NADPH + H(+) [RHEA:17397]
Member: beta-ketoacyl-[acyl-carrier-protein] synthase I (EC 2.3.1.41); beta-ketoacyl-[acyl-carrier-protein] synthase II (EC 2.3.1.179). Genes: fabF (MARIT_0335, A0A2H1E647)
  a fatty acyl-[ACP] + malonyl-[ACP] + H(+) = a 3-oxoacyl-[ACP] + holo-[ACP] + CO2 [RHEA:22836]
  (9Z)-hexadecenoyl-[ACP] + malonyl-[ACP] + H(+) = 3-oxo-(11Z)-octadecenoyl-[ACP] + holo-[ACP] + CO2 [RHEA:55040]
Other members. Genes: accB (MARIT_0311, A0A2H1E625), acpP (MARIT_0334, A0A2H1E6Z0)
